# Vitamin digestion and absorption - Nomascus leucogenys (northern white-cheeked gibbon)
KEGG pathway nle04977
Organism: Nomascus leucogenys (northern white-cheeked gibbon) (Eukaryotes > Animals > Mammals > Primates)
The steps and any description are KEGG's general ones. This genome's genes are matched to them by orthology.
Class: Organismal Systems > Digestive system

Interactions and regulation (reference wiring, genes placed by orthology)
* CUBN binds AMN.
* Cyanocobalamin/Methylcobalamin/Cobamide coenzyme binds the complex of CBLIF + CUBN.
* CBLIF binds Cyanocobalamin/Methylcobalamin/Cobamide coenzyme.
* CBLIF dissociates from Cyanocobalamin/Methylcobalamin/Cobamide coenzyme.
* Cyanocobalamin/Methylcobalamin/Cobamide coenzyme binds MMACHC.
* TCN2 binds Cyanocobalamin/Methylcobalamin/Cobamide coenzyme.
* Retinol binds RBP2.

Genes
* LRAT (100579669): lecithin retinol acyltransferase [K00678; EC 2.3.1.135]
* BTD (100584490): biotinidase isoform X1 [K01435; EC 3.5.1.12]
* ABCC1 (100602390): multidrug resistance-associated protein 1 [K05665; EC 7.6.2.3]
* ABCD4 (100607440): ATP-binding cassette sub-family D member 4 isoform X1 [K05678; EC 7.6.2.8]
* APOA1 (100599388): apolipoprotein A-I isoform X1 [K08757]
* APOA4 (100598709): apolipoprotein A-IV [K08760]
* AWAT2 (100579751): acyl-CoA wax alcohol acyltransferase 2 [K11156; EC 2.3.1.75, 2.3.1.76]
* 100602794: scavenger receptor class B member 1 isoform X5 [K13885]
* 100581408: pancreatic triacylglycerol lipase [K14073; EC 3.1.1.3]
* SLC5A6 (100599035): sodium-dependent multivitamin transporter isoform X1 [K14386]
* APOB (100581061): apolipoprotein B-100 [K14462]
* FOLH1B (100589099): putative N-acetylated-alpha-linked acidic dipeptidase isoform X1 [K14592; EC 3.4.17.21]
* SLC19A1 (100602029): reduced folate transporter isoform X1 [K14609]
* 115834126: reduced folate transporter isoform X1 [K14609]
* SLC19A2 (100581550): thiamine transporter 1 isoform X1 [K14610]
* SLC19A3 (100599180): thiamine transporter 2 [K14610]
* SLC23A1 (100593776): solute carrier family 23 member 1 isoform X1 [K14611]
* SLC46A1 (100599656): proton-coupled folate transporter isoform X1 [K14613]
* CBLIF (100583542): gastric intrinsic factor [K14615]
* CUBN (100605386): cubilin [K14616]
* LMBRD1 (100600505): LMBR1 domain-containing protein 1 [K14617]
* MMACHC (100580574): methylmalonic aciduria and homocystinuria type C protein [K14618; EC 1.16.1.6, 2.5.1.151]
* TCN2 (100580343): transcobalamin-2 [K14619]
* SLC52A3 (100600862): solute carrier family 52, riboflavin transporter, member 3 [K14620]
* PLB1 (100593200): phospholipase B1, membrane-associated isoform X1 [K14621; EC 3.1.1.4, 3.1.1.5]
* RBP2 (100587953): retinol binding protein 2 [K14622]
* AMN (100593392): protein amnionless [K18259]
